CCR10
Organism: Pan troglodytes

Ligands in cell-cell communication lists:
CCL13: listed by ConnectomeDB2025; inferred from the human pair; PMID 9364936
CCL19: listed by ConnectomeDB2025; inferred from the human pair; PMID 10706668
CCL2: listed by ConnectomeDB2025; inferred from the human pair; PMID 9364936
CCL21: listed by ConnectomeDB2025; inferred from the human pair; PMID 10706668
CCL25: listed by ConnectomeDB2025; inferred from the human pair; PMID 10706668
CCL27: listed by ConnectomeDB2025; inferred from the human pair; PMID 10725696, 10725697, 11821900
CCL28: listed by ConnectomeDB2025; inferred from the human pair; PMID 10781587, 10975800
CCL5: listed by ConnectomeDB2025; inferred from the human pair; PMID 9364936
CCL7: listed by ConnectomeDB2025; inferred from the human pair; PMID 9364936